Thiamine metabolism - Ignatzschineria rhizosphaerae
KEGG pathway ign00730
Organism: Ignatzschineria rhizosphaerae (Prokaryotes > Bacteria > other Gammaproteobacteria > Ignatzschineria)
Genes are placed on KEGG's reference pathway by orthology. The organism may not use every step.
Only part of this genome's gene assignments is listed here.
Class: Metabolism > Metabolism of cofactors and vitamins

Thiamine salvage pathway, HMP/HET => TMP (module M00899, complete in this genome):
(1) 5-(2-Hydroxyethyl)-4-methylthiazole => 4-Methyl-5-(2-phosphooxyethyl)thiazole. ATP + 5-(2-Hydroxyethyl)-4-methylthiazole <=> ADP + 4-Methyl-5-(2-phosphooxyethyl)thiazole (R04448, EC 2.7.1.50). Catalysed by hydroxyethylthiazole kinase: thiM (MMG00_05305).
(2) New starting compound: 4-Amino-5-hydroxymethyl-2-methylpyrimidine => 4-Amino-2-methyl-5-(phosphooxymethyl)pyrimidine. ATP + 4-Amino-5-hydroxymethyl-2-methylpyrimidine <=> ADP + 4-Amino-2-methyl-5-(phosphooxymethyl)pyrimidine (R03471, EC 2.7.1.49). Catalysed by hydroxymethylpyrimidine/phosphomethylpyrimidine kinase: thiD (MMG00_05295).
(3) 4-Amino-2-methyl-5-(phosphooxymethyl)pyrimidine => 4-Amino-5-hydroxymethyl-2-methylpyrimidine diphosphate. ATP + 4-Amino-2-methyl-5-(phosphooxymethyl)pyrimidine <=> ADP + 4-Amino-5-hydroxymethyl-2-methylpyrimidine diphosphate (R04509, EC 2.7.4.7). Catalysed by hydroxymethylpyrimidine/phosphomethylpyrimidine kinase: thiD.
(4) 4-Amino-5-hydroxymethyl-2-methylpyrimidine diphosphate + 4-Methyl-5-(2-phosphooxyethyl)thiazole => Thiamin monophosphate. 4-Amino-5-hydroxymethyl-2-methylpyrimidine diphosphate + 4-Methyl-5-(2-phosphooxyethyl)thiazole <=> Diphosphate + Thiamin monophosphate (R03223, EC 2.5.1.3). Catalysed by thiamine-phosphate pyrophosphorylase: thiE (MMG00_05300).

Thiamine biosynthesis, prokaryotes, AIR (+ DXP/glycine) => TMP/TPP (module M00895, partly present):
(1) Sulfur-carrier protein => Adenylyl-[sulfur-carrier protein]. Reaction R07459.
(2) Adenylyl-[sulfur-carrier protein] => Thiocarboxy-[sulfur-carrier protein]. Reaction R07461.
(3) New starting compound: Glycine => Iminoglycine. Reaction R07463.
(4) 1-Deoxy-D-xylulose 5-phosphate + Iminoglycine + Thiocarboxy-[sulfur-carrier protein] => 2-[(2R,5Z)-2-Carboxy-4-methylthiazol-5(2H)-ylidene]ethyl phosphate. 1-Deoxy-D-xylulose 5-phosphate + Iminoglycine + Thiocarboxy-[sulfur-carrier protein] <=> 2-[(2R,5Z)-2-Carboxy-4-methylthiazol-5(2H)-ylidene]ethyl phosphate + Sulfur-carrier protein + 2 H2O (R10247, EC 2.8.1.10). Catalysed by thiazole synthase: MMG00_09075.
(5) 2-[(2R,5Z)-2-Carboxy-4-methylthiazol-5(2H)-ylidene]ethyl phosphate <=> 2-(2-Carboxy-4-methylthiazol-5-yl)ethyl phosphate (R09977, EC 5.3.99.10). Catalysed by thiazole tautomerase (transcriptional regulator TenI): MMG00_09085.
(6) New starting compound: Aminoimidazole ribotide => 4-Amino-2-methyl-5-(phosphooxymethyl)pyrimidine. Aminoimidazole ribotide + S-Adenosyl-L-methionine <=> 4-Amino-2-methyl-5-(phosphooxymethyl)pyrimidine + 5'-Deoxyadenosine + L-Methionine + Formate + CO (R03472, EC 4.1.99.17). Catalysed by phosphomethylpyrimidine synthase: thiC (MMG00_00155).
(7) 4-Amino-2-methyl-5-(phosphooxymethyl)pyrimidine => 4-Amino-5-hydroxymethyl-2-methylpyrimidine diphosphate. Reaction R04509 (thiD), as in step 3 of module M00899.
(8) 4-Amino-5-hydroxymethyl-2-methylpyrimidine diphosphate + 2-(2-Carboxy-4-methylthiazol-5-yl)ethyl phosphate => Thiamin monophosphate. 4-Amino-5-hydroxymethyl-2-methylpyrimidine diphosphate + 2-(2-Carboxy-4-methylthiazol-5-yl)ethyl phosphate <=> Thiamin monophosphate + Diphosphate + CO2 (R10712, EC 2.5.1.3). Catalysed by thiamine-phosphate pyrophosphorylase: thiE.
(9) Thiamin monophosphate => Thiamin diphosphate. Reaction R00617.

Further reactions:
- Thiamin monophosphate => Thiamine. Thiamin monophosphate + H2O <=> Thiamine + Orthophosphate (R02135, EC 3.1.3.1, 3.1.3.100). Catalysed by alkaline phosphatase: phoA (MMG00_06805); ribosome biogenesis GTPase / thiamine phosphate phosphatase: rsgA (MMG00_05270).
- Thiamin diphosphate => Thiamin monophosphate. Thiamin diphosphate + H2O <=> Thiamin monophosphate + Orthophosphate (R00615, EC 3.6.1.-). Catalysed by ribosome biogenesis GTPase / thiamine phosphate phosphatase: rsgA.
- Thiamin diphosphate => Thiamin triphosphate. Thiamin diphosphate + ADP <=> Thiamin triphosphate + AMP (R11319, EC 2.7.4.3). Catalysed by adenylate kinase: MMG00_13830.
- Thiamine => 4-Amino-5-hydroxymethyl-2-methylpyrimidine + 5-(2-Hydroxyethyl)-4-methylthiazole. Thiamine + H2O <=> 4-Amino-5-hydroxymethyl-2-methylpyrimidine + 5-(2-Hydroxyethyl)-4-methylthiazole + H+ (R02133, EC 3.5.99.2). Catalysed by thiaminase (transcriptional activator TenA): MMG00_09600, tenA (MMG00_13475).
- 4-Amino-5-aminomethyl-2-methylpyrimidine => 4-Amino-5-hydroxymethyl-2-methylpyrimidine. 4-Amino-5-aminomethyl-2-methylpyrimidine + H2O <=> 4-Amino-5-hydroxymethyl-2-methylpyrimidine + Ammonia (R09993, EC 3.5.99.2). Catalysed by thiaminase (transcriptional activator TenA): MMG00_09600, tenA.
- D-Glyceraldehyde 3-phosphate + Pyruvate => 1-Deoxy-D-xylulose 5-phosphate. Pyruvate + D-Glyceraldehyde 3-phosphate <=> 1-Deoxy-D-xylulose 5-phosphate + CO2 (R05636, EC 2.2.1.7). Catalysed by 1-deoxy-D-xylulose-5-phosphate synthase: dxs (MMG00_13945).
- [Enzyme]-cysteine + L-Cysteine => [Enzyme]-S-sulfanylcysteine. [Enzyme]-cysteine + L-Cysteine <=> [Enzyme]-S-sulfanylcysteine + L-Alanine (R07460, EC 2.8.1.7). Catalysed by cysteine desulfurase: MMG00_06030.

Modules complete in this genome:
- Thiamine salvage pathway, HMP/HET => TMP (M00899)
